AGORA2 Loktanella vestfoldensis SMR4r: Galactose metabolism
Organism: Loktanella vestfoldensis SMR4r
4 reactions and 8 genes.
Reactions are grouped by the subsystem they have in other AGORA2 strains.

1. 2-dehydro-3-deoxygalactonokinase (DDGALK), EC 2.7.1.58
   2-Dehydro-3-deoxy-D-galactonate + ATP -> 2-Dehydro-3-deoxy-D-galactonate 6-phosphate + ADP + H+  (cytoplasm)
   Genes: LOKVESSMR4R_RS11605
   MetaNetX MNXR33792

2. 2-dehydro-3-deoxy-6-phosphogalactonate aldolase (DDPGALA), EC 4.1.2.21
   2-Dehydro-3-deoxy-D-galactonate 6-phosphate <-> Glyceraldehyde 3-phosphate + Pyruvate  (cytoplasm)
   Genes: LOKVESSMR4R_RS11610
   MetaNetX MNXR55208

3. UTP-Glucose-1-Phosphate Uridylyltransferase (GALU), EC 2.7.7.9
   D-Glucose 1-phosphate + H+ + UTP <-> Diphosphate + UDPglucose  (cytoplasm)
   Genes: LOKVESSMR4R_RS17425 or LOKVESSMR4R_RS07880
   MetaNetX MNXR69105

4. UDPglucose 4-Epimerase (UDPG4E), EC 5.1.3.2
   UDPglucose <-> UDP-D-galactose(2-)  (cytoplasm)
   Genes: LOKVESSMR4R_RS02200 or LOKVESSMR4R_RS12100 or LOKVESSMR4R_RS10490 or LOKVESSMR4R_RS19000
   KEGG R00291; MetaNetX MNXR105057